L-lysine biosynthesis via AAA pathway in Flavobacterium hydrocarbonoxydans

Class: Amino-acid biosynthesis. Proteins placed by automatic annotation (unreviewed entries).

Sub-pathway: L-lysine from L-alpha-aminoadipate (fungal route)
Step 3 of 3: saccharopine dehydrogenase (NAD(+), L-lysine-forming) (EC 1.5.1.7). Genes: GON26_17270 (A0A6I4NUE7)
  L-saccharopine + NAD(+) + H2O = L-lysine + 2-oxoglutarate + NADH + H(+) [RHEA:12440]
